Murein Recycling in Pseudoalteromonas prydzensis DSM 14232
Subsystem of EMBL GEMs Pseudoalteromonas prydzensis DSM 14232, a genome-scale metabolic model of Pseudoalteromonas prydzensis DSM 14232. It holds 27 reactions and 19 genes.
The model file names no subsystems; reactions are grouped by the subsystem or pathway that their identifiers have in BiGG, VMH, KEGG or MetaCyc, so a group may be only a fragment of its pathway.

1. D-alanine-D-alanine dipeptidase (ALAALAD), EC 3.4.13.22
   D-Alanyl-D-alanine + H2O => 2 D-Alanine  (cytosol)
   Genes: WP_084447959.1

2. Murein D,D-endopeptidase (murein4px4px4p) (periplasm) (MDDEP4pp)
   H2O + Three disacharide linked murein units (tetrapeptide crosslinked tetrapeptide (A2pm->D-ala) & tetrapeptide corsslinked tetrapeptide (A2pm->D-ala)) (middle of chain) => Three disacharide linked murein units (tetrapeptide crosslinked tetrapeptide (A2pm->D-ala), one uncrosslinked tetrapaptide) (middle of chain)  (periplasm)

3. Murein lytic transglycosylase (murein4px4p4p) (periplasm) (MLTGY4pp)
   Three disacharide linked murein units (tetrapeptide crosslinked tetrapeptide (A2pm->D-ala), one uncrosslinked tetrapaptide) (middle of chain) => N-Acetyl-D-glucosamine(anhydrous)N-Acetylmuramyl-tetrapeptide + Two disacharide linked murein units, tetrapeptide corsslinked tetrapeptide (A2pm->D-ala) (middle of chain)  (periplasm)
   Genes: WP_064665356.1 or WP_064668036.1 or WP_064668267.1 or WP_064668344.1

4. N-Acetyl-D-glucosamine(anhydrous)N-Acetylmuramyl-tetrapeptide amidase (periplasm) (AGM4PApp)
   N-Acetyl-D-glucosamine(anhydrous)N-Acetylmuramyl-tetrapeptide + H2O => L-alanine-D-glutamate-meso-2,6-diaminoheptanedioate-D-alanine + N-Acetyl-D-glucosamine(anhydrous)N-Acetylmuramic acid  (periplasm)
   Genes: WP_064668199.1

5. GlcNAc-anhMurNAc transport in via proton symport (periplasm) (AGMt2pp)
   N-Acetyl-D-glucosamine(anhydrous)N-Acetylmuramic acid [periplasm] + H+ [periplasm] => N-Acetyl-D-glucosamine(anhydrous)N-Acetylmuramic acid [cytosol] + H+ [cytosol]
   Genes: WP_064665605.1

6. N-Acetyl-D-glucosamine(anhydrous)N-Acetylmuramyl beta -1,4-N-acetylglucosaminidase (AGMH)
   N-Acetyl-D-glucosamine(anhydrous)N-Acetylmuramic acid + H2O => N-Acetyl-D-glucosamine + 1,6-anhydrous-N-Acetylmuramate  (cytosol)

7. N-acetylglucosamine kinase (ACGAMK), EC 2.7.1.59
   N-Acetyl-D-glucosamine + ATP => N-Acetyl-D-glucosamine 6-phosphate + ADP + H+  (cytosol)
   Genes: WP_064666773.1

8. 1,6-anhydrous-N-Acetylmuramate kinase (ANHMK)
   1,6-anhydrous-N-Acetylmuramate + ATP + H2O => N-acetylmuramate 6-phosphate + ADP + H+  (cytosol)
   Genes: WP_064664671.1

9. GlcNAc-anhMurNAc tetrapeptide transport in via proton symport (periplasm) (AGM4Pt2pp)
   N-Acetyl-D-glucosamine(anhydrous)N-Acetylmuramyl-tetrapeptide [periplasm] + H+ [periplasm] => N-Acetyl-D-glucosamine(anhydrous)N-Acetylmuramyl-tetrapeptide [cytosol] + H+ [cytosol]
   Genes: WP_064665605.1

10. N-Acetyl-D-glucosamine(anhydrous)N-Acetylmuramyl-tetrapeptide amidase (AGM4PA)
   N-Acetyl-D-glucosamine(anhydrous)N-Acetylmuramyl-tetrapeptide + H2O => L-alanine-D-glutamate-meso-2,6-diaminoheptanedioate-D-alanine + N-Acetyl-D-glucosamine(anhydrous)N-Acetylmuramic acid  (cytosol)
   Genes: WP_064667301.1

11. Tetrapeptide L,D-carboxypeptidase (4PCP)
   L-alanine-D-glutamate-meso-2,6-diaminoheptanedioate-D-alanine + H2O => L-alanine-D-glutamate-meso-2,6-diaminoheptanedioate + D-Alanine  (cytosol)
   Genes: WP_064667695.1

12. UDP-N-acetylmuramate:L-alanyl-gamma-D-glutamyl-meso-diaminopimelate ligase (UM3PL)
   L-alanine-D-glutamate-meso-2,6-diaminoheptanedioate + ATP + UDP-N-acetylmuramate => ADP + H+ + Phosphate + UDP-N-acetylmuramoyl-L-alanyl-D-gamma-glutamyl-meso-2,6-diaminopimelate  (cytosol)
   Genes: WP_064668006.1

13. UDP-N-acetylmuramate:L-alanyl-gamma-D-glutamyl-meso-diaminopimelate-D-alanine ligase (UM4PL)
   L-alanine-D-glutamate-meso-2,6-diaminoheptanedioate-D-alanine + ATP + UDP-N-acetylmuramate => ADP + H+ + Phosphate + UDP-N-acetylmuramoyl-L-alanyl-D-gamma-glutamyl-meso-2,6-diaminopimelate-D-alanine  (cytosol)
   Genes: WP_064668006.1

14. UDP-N-acetylmuramoyl-L-alanyl-D-gamma-glutamyl-meso-2,6-diaminopimelate-D-alanine L,D-carboxypeptidase (UM4PCP)
   H2O + UDP-N-acetylmuramoyl-L-alanyl-D-gamma-glutamyl-meso-2,6-diaminopimelate-D-alanine => D-Alanine + UDP-N-acetylmuramoyl-L-alanyl-D-gamma-glutamyl-meso-2,6-diaminopimelate  (cytosol)
   Genes: WP_064667695.1

15. N-Acetyl-D-glucosamine(anhydrous)N-Acetylmuramyl-tetrapeptide L,D-carboxypeptidase (AGM4PCP)
   N-Acetyl-D-glucosamine(anhydrous)N-Acetylmuramyl-tetrapeptide + H2O => D-Alanine + N-Acetyl-D-glucosamine(anhydrous)N-Acetylmuramyl-tripeptide  (cytosol)
   Genes: WP_064667695.1

16. N-Acetyl-D-glucosamine(anhydrous)N-Acetylmuramyl-tripeptide amidase (AGM3PA)
   N-Acetyl-D-glucosamine(anhydrous)N-Acetylmuramyl-tripeptide + H2O => L-alanine-D-glutamate-meso-2,6-diaminoheptanedioate + N-Acetyl-D-glucosamine(anhydrous)N-Acetylmuramic acid  (cytosol)
   Genes: WP_064667301.1

17. N-Acetyl-D-glucosamine(anhydrous)N-Acetylmuramyl-tetrapeptide beta -1,4-N-acetylglucosaminidase (AGM4PH)
   N-Acetyl-D-glucosamine(anhydrous)N-Acetylmuramyl-tetrapeptide + H2O => N-Acetyl-D-glucosamine + 1,6-anhydrous-N-Acetylmuramyl-tetrapeptide  (cytosol)

18. Anhydrous-N-Acetylmuramyl-tetrapeptide amidase (AM4PA)
   1,6-anhydrous-N-Acetylmuramyl-tetrapeptide + H2O => L-alanine-D-glutamate-meso-2,6-diaminoheptanedioate-D-alanine + 1,6-anhydrous-N-Acetylmuramate  (cytosol)
   Genes: WP_064667301.1

19. Anhydrous-N-Acetylmuramyl-tetrapeptide L,D-carboxypeptidase (AM4PCP)
   1,6-anhydrous-N-Acetylmuramyl-tetrapeptide + H2O => D-Alanine + 1,6-anhydrous-N-Acetylmuramyl-tripeptide  (cytosol)
   Genes: WP_064667695.1

20. Anhydrous-N-Acetylmuramyl-tripeptide amidase (AM3PA)
   1,6-anhydrous-N-Acetylmuramyl-tripeptide + H2O => L-alanine-D-glutamate-meso-2,6-diaminoheptanedioate + 1,6-anhydrous-N-Acetylmuramate  (cytosol)
   Genes: WP_064667301.1

21. Murein D,D-endopeptidase (murein4px4p) (periplasm) (MDDEP1pp)
   H2O + Two disacharide linked murein units, tetrapeptide corsslinked tetrapeptide (A2pm->D-ala) (middle of chain) => Two linked disacharide tetrapeptide murein units (uncrosslinked, middle of chain)  (periplasm)

22. Murein lytic transglycosylase (murein4p4p) (periplasm) (MLTGY1pp)
   Two linked disacharide tetrapeptide murein units (uncrosslinked, middle of chain) => 2 N-Acetyl-D-glucosamine(anhydrous)N-Acetylmuramyl-tetrapeptide  (periplasm)
   Genes: WP_064665356.1 or WP_064668036.1 or WP_064668267.1 or WP_064668344.1

23. Murein L,D-endopeptidase (murein5px3p) (periplasm) (MLDEP2pp)
   H2O + Two disacharide linked murein units, pentapeptide corsslinked tripeptide (A2pm->A2pm) (middle of chain) => Two linked disacharide pentapeptide and tripeptide murein units (uncrosslinked, middle of chain)  (periplasm)
   Genes: WP_064665454.1 or WP_064665811.1 or WP_064666261.1 or WP_064666307.1 or WP_064667471.1 or WP_064668781.1 or WP_084447942.1

24. Murein lytic transglycosylase (murein4p3p) (periplasm) (MLTGY2pp)
   Two linked disacharide tetrapeptide and tripeptide murein units (uncrosslinked, middle of chain) => N-Acetyl-D-glucosamine(anhydrous)N-Acetylmuramyl-tripeptide + N-Acetyl-D-glucosamine(anhydrous)N-Acetylmuramyl-tetrapeptide  (periplasm)
   Genes: WP_064665356.1 or WP_064668036.1 or WP_064668267.1 or WP_064668344.1

25. N-Acetyl-D-glucosamine(anhydrous)N-Acetylmuramyl-tripeptide amidase (periplasm) (AGM3PApp)
   N-Acetyl-D-glucosamine(anhydrous)N-Acetylmuramyl-tripeptide + H2O => L-alanine-D-glutamate-meso-2,6-diaminoheptanedioate + N-Acetyl-D-glucosamine(anhydrous)N-Acetylmuramic acid  (periplasm)
   Genes: WP_064668199.1

26. GlcNAc-anhMurNAc tripeptide transport in via proton symport (periplasm) (AGM3Pt2pp)
   N-Acetyl-D-glucosamine(anhydrous)N-Acetylmuramyl-tripeptide [periplasm] + H+ [periplasm] => N-Acetyl-D-glucosamine(anhydrous)N-Acetylmuramyl-tripeptide [cytosol] + H+ [cytosol]
   Genes: WP_064665605.1

27. Murein lytic transglycosylase (murein3p3p) (periplasm) (MLTGY3pp)
   Two linked disacharide tripeptide murein units (uncrosslinked, middle of chain) => 2 N-Acetyl-D-glucosamine(anhydrous)N-Acetylmuramyl-tripeptide  (periplasm)
   Genes: WP_064665356.1 or WP_064668036.1 or WP_064668267.1 or WP_064668344.1

Genes: WP_064667695.1, WP_064666773.1, WP_064667301.1, WP_064668199.1, WP_064665605.1, WP_084447959.1, WP_064664671.1, WP_064665454.1, WP_064665811.1, WP_064666261.1, WP_064666307.1, WP_064667471.1, WP_064668781.1, WP_084447942.1, WP_064665356.1, WP_064668036.1, WP_064668267.1, WP_064668344.1, WP_064668006.1